MapMan bin: Solute transport > carrier-mediated transport > MFS superfamily > molybdate anion transporter (MOT2)
Species: Cucumis sativus L.
Database: MapMan bin assignment (PLAZA 5.0)
Identifier: 24.2.2.15
Parent bin: Solute transport > carrier-mediated transport > MFS superfamily

Genes assigned to this bin (3):
- CsaV3_6G052220
- CsaV3_5G000350
- CsaV3_6G043870
